A KEGG organism pathway
Organism: Azospirillum ramasamyi (Prokaryotes > Bacteria > Alphaproteobacteria > Azospirillum)
Derived from the reference map by orthology, which does not show that the pathway is active here.

Interactions and regulation (reference wiring, genes placed by orthology):
- Key: -> activation, -| inhibition, => induced expression, =| repressed expression, --- binding, -+- dissociation, ..> indirect effect, -/- lost interaction, ... state change.
- DM194_26580 [prtC] group (DM194_26580 [prtC], DM194_05790 [prtC], DM194_27380 [prtC], DM194_00235 [prtC], DM194_25255 [prtC]) -| LL-37
- DM194_26370 [acrA]/DM194_12820 [acrA]/DM194_12865 [acrA] --- DM194_26375 [acrB]/DM194_12870 [acrB]/DM194_12825 [acrB]
- the complex of DM194_26370 [acrA]/DM194_12820 [acrA]/DM194_12865 [acrA] + DM194_26375 [acrB]/DM194_12870 [acrB]/DM194_12825 [acrB] --- DM194_06035 [tolC]
- DM194_03990 [lpxA] -> KDO2-lipid A

Genes:
- DM194_26580: protease [K01406; EC 3.4.24.40]
- DM194_05790: protease [K01406; EC 3.4.24.40]
- DM194_27380: calcium-binding protein [K01406; EC 3.4.24.40]
- DM194_00235: hypothetical protein [K01406; EC 3.4.24.40]
- DM194_25255: hypothetical protein [K01406; EC 3.4.24.40]
- DM194_16070: N-acetylmuramoyl-L-alanine amidase [K01448; EC 3.5.1.28]
- DM194_01350: N-acetylmuramoyl-L-alanine amidase [K01448; EC 3.5.1.28]
- DM194_06110: serine protease [K04771; EC 3.4.21.107]
- DM194_03550: serine protease [K04771; EC 3.4.21.107]
- DM194_25520: serine protease [K04771; EC 3.4.21.107]
- DM194_24530: serine protease [K04771; EC 3.4.21.107]
- DM194_26370: efflux transporter periplasmic adaptor subunit [K03585]
- DM194_12820: efflux transporter periplasmic adaptor subunit [K03585]
- DM194_12865: efflux transporter periplasmic adaptor subunit [K03585]
- DM194_26375: hydrophobe/amphiphile efflux-1 family RND transporter [K18138]
- DM194_12870: multidrug transporter AcrB [K18138]
- DM194_12825: hydrophobe/amphiphile efflux-1 family RND transporter [K18138]
- DM194_06035: hypothetical protein [K12340]
- DM194_03990: acyl-[acyl-carrier-protein]--UDP-N-acetylglucosamine O-acyltransferase [K00677; EC 2.3.1.129]

This pathway is Cationic antimicrobial peptide (CAMP) resistance - Azospirillum ramasamyi.
KEGG pathway azm01503
Class: Human Diseases > Drug resistance: antimicrobial
